A KEGG organism pathway
Organism: Sphingomonas sediminicola (Prokaryotes > Bacteria > Alphaproteobacteria > Sphingomonas)
Derived from the reference map by orthology, which does not show that the pathway is active here.

Reaction sequence 1:
1) L-Serine => O-Acetyl-L-serine. L-Serine + Acetyl-CoA <=> O-Acetyl-L-serine + CoA (R00586, EC 2.3.1.30). Catalysed by serine O-acetyltransferase: cysE (H9L14_09520).
2) O-Acetyl-L-serine + Hydrogen sulfide => L-Cysteine. O-Acetyl-L-serine + Hydrogen sulfide <=> L-Cysteine + Acetate (R00897, EC 2.5.1.47). Catalysed by cysteine synthase: H9L14_00145, cysK (H9L14_03800).

Further reactions:
* Sulfate <=> Adenylyl sulfate. ATP + Sulfate <=> Diphosphate + Adenylyl sulfate (R00529, EC 2.7.7.4). Catalysed by bifunctional enzyme CysN/CysC: cysN (H9L14_12695); sulfate adenylyltransferase subunit 2: cysD (H9L14_03695).
* Adenylyl sulfate => 3'-Phosphoadenylyl sulfate. ATP + Adenylyl sulfate <=> ADP + 3'-Phosphoadenylyl sulfate (R00509, EC 2.7.1.25). Catalysed by bifunctional enzyme CysN/CysC: cysN.
* 3-(Methylthio)propanoyl-CoA => 3-(Methylthio)acryloyl-CoA. 3-(Methylthio)propanoyl-CoA + Acceptor <=> 3-(Methylthio)acryloyl-CoA + Reduced acceptor (R11130, EC 1.3.99.41). Catalysed by 3-(methylsulfanyl)propanoyl-CoA dehydrogenase: H9L14_05015, H9L14_03790.
* 3'-Phosphoadenylyl sulfate => Adenylyl sulfate. 3'-Phosphoadenylyl sulfate + H2O <=> Adenylyl sulfate + Orthophosphate (R00508, EC 3.1.3.7). Catalysed by 3'(2'), 5'-bisphosphate nucleotidase: cysQ (H9L14_08975).
* Thiosulfate => Sulfite. Thiosulfate + Cyanide ion <=> Sulfite + Thiocyanate (R01931, EC 2.8.1.1). Catalysed by thiosulfate/3-mercaptopyruvate sulfurtransferase: H9L14_10570.

The pathway described above: Sulfur metabolism - Sphingomonas sediminicola
KEGG pathway ssed00920
Class: Metabolism > Energy metabolism

Modules complete in this genome:
* Cysteine biosynthesis, serine => cysteine (M00021)
